Organism: Rattus norvegicus (translated from human by orthology)
Evidence: text mining, prediction, high-throughput screens or automatic expansion of pathway diagrams; not curated as such by hand

Text-mined or predicted regulation:
1. Egf acts on [this gene product] [BEL-Large-Corpus; PMID 17081983]
2. Transcription factors without a cited paper, each regulates transcription of [this gene product]: A0A8I5ZMQ8, Egr1, Esr1, Tfap2c [PAZAR, DoRothEA confidence D]; Spi1 [HOCOMOCO, PAZAR, DoRothEA confidence C]

Target: Herc2
Identifier: A0A0G2JUC9